Pathway: Proteoglycans in cancer - Cercocebus atys (sooty mangabey)
KEGG pathway caty05205
Organism: Cercocebus atys (sooty mangabey) (Eukaryotes > Animals > Mammals > Primates)
Projected from a reference pathway through KEGG orthologs, so not all of it need apply to this organism.
Class: Human Diseases > Cancer: overview

Many proteoglycans (PGs) in the tumor microenvironment have been shown to be key macromolecules that contribute to biology of various types of cancer including proliferation, adhesion, angiogenesis and metastasis, affecting tumor progress. The four main types of proteoglycans include hyaluronan (HA), which does not occur as a PG but in free form, heparan sulfate proteoglycans (HSPGs), chondroitin sulfate proteoglycans (CSPGs), dematan sulfate proteoglycans (DSPG) and keratan sulfate proteoglycans (KSPGs). Among these proteoglycans such as HA, acting with CD44, promotes tumor cell growth and migration, whereas other proteoglycans such as syndecans (-1~-4), glypican (-1, -3) and perlecan may interact with growth factors, cytokines, morphogens and enzymes through HS chains, also leading to tumor growth and invasion. In contrast, some of the small leucine-rich proteolgycans, such as decorin and lumican, can function as tumor repressors, and modulate the signaling pathways by the interaction of their core proteins and multiple receptors.

Interactions and regulation (reference wiring, genes placed by orthology):
- HPSE/HPSE2 changes state to SDC1.
- SDC1 indirectly activates MAPK1/MAPK3 by phosphorylation.
- MAPK1/MAPK3 indirectly induces expression of MMP9, PLAU and PLAUR.
- MMP9 inhibits SDC1.
- ERBB2 activates GRB2.
- ERBB2 binds CD44.
- CD44 activates VAV2/VAV3/VAV1.
- CD44 binds Hyaluronic acid.
- VAV2/VAV3/VAV1 activates RAC1.
- GRB2 indirectly activates HRAS group (HRAS, KRAS, NRAS, RRAS, RRAS2, MRAS).
- HRAS group activates BRAF/RAF1/ARAF.
- BRAF/RAF1/ARAF activates MAP2K1/MAP2K2 by phosphorylation.
- MAP2K1/MAP2K2 activates MAPK1/MAPK3 by phosphorylation.
- SRC activates CTTN/HCLS1 by phosphorylation.
- COL1A1/COL1A2 activates ITGA2/ITGB1.
- VTN activates ITGAV/ITGB3.
- VTN binds Heparan sulfate.
- Heparan sulfate binds ITGA2/ITGB1.
- SDC1 activates ITGAV/ITGB3.
- CD44 binds CDC42/105571986 [CDC42] and IQGAP1.
- IQGAP1 activates MAPK1/MAPK3.
- MAPK1/MAPK3 phosphorylates ELK1 and ESR1.
- ESR1 induces expression of CCND1.
- ELK1 induces expression of CCND1.
- CDC42/105571986 [CDC42] activates PAK1.
- PAK1 binds FLNA and TIAM1.
- TIAM1 activates RAC1.
- RAC1 acts indirectly on PAK1.
- The complex of CDC42/105571986 [CDC42] + IQGAP1 binds ACTG1 group (ACTG1, ACTB, 105574978 [ACTB_G1], 105577106 [ACTB_G1]).
- FN1 binds Heparan sulfate.
- FN1 activates ITGAV/ITGB5.
- Binding domain for HGF in heparin/heparan sulfate binds HGF.
- HGF activates MET.
- MET activates GAB1 and GRB2.
- BRAF/RAF1/ARAF indirectly activates MAPK1/MAPK3 by phosphorylation.
- GAB1 activates PIK3CD group (PIK3CD, PIK3CB, PIK3CA, PIK3R2, PIK3R3, PIK3R1).
- PIK3CD group indirectly activates AKT3/AKT1/AKT2 by phosphorylation.
- CD44 activates TIAM1, ARHGEF1 and ARHGEF12.
- ARHGEF12 activates RHOA.
- RHOA activates PLCE1.
- PLCE1 acts indirectly on ITPR1/ITPR2/ITPR3.
- ITPR1/ITPR2/ITPR3 indirectly activates CAMK2D group (CAMK2D, CAMK2A, CAMK2B, CAMK2G).
- CAMK2D group phosphorylates FLNA.
- ARHGEF1 binds RHOA.
- RHOA binds ROCK1/ROCK2.
- ROCK1/ROCK2 acts indirectly on ANK1/ANK2/ANK3.
- ROCK1/ROCK2 activates GAB1, SLC9A1 and PPP1CC group (PPP1CC, PPP1CA, PPP1CB, PPP1R12A, PPP1R12B, PPP1R12C) by phosphorylation.
- ANK1/ANK2/ANK3 binds TIAM1.
- FN1 activates ITGA5/ITGB1 and SDC2.
- SDC2 activates EZR, RDX and MSN.
- EZR activates ACTG1 group.
- MSN activates ACTG1 group.
- RDX activates ACTG1 group.
- SDC1 activates WNT1.
- WNT1 activates FZD2 group (FZD2, FZD3, FZD4, FZD5, FZD8, FZD6, FZD1, FZD7, FZD10, FZD9).
- FZD2 group indirectly activates CTNNB1.
- CD44 binds ANK1/ANK2/ANK3.
- ANK1/ANK2/ANK3 activates ITPR1/ITPR2/ITPR3.
- CD44 binds NANOG/105571436 [NANOG]/105578504 [NANOG] and TWIST2/TWIST1/105585541 [TWIST].
- NANOG/105571436 [NANOG]/105578504 [NANOG] binds the complex of DDX5 + DROSHA and STAT3.
- FN1 binds Binding domain for FGF2 in heparin/heparan sulfate.
- FN1 activates SDC4.
- Binding domain for FGF2 in heparin/heparan sulfate binds FGF2.
- FGF2 activates FGFR1.
- FGFR1 activates FRS2 and PLCG1/PLCG2.
- PLCG1/PLCG2 indirectly activates PRKCA/PRKCB/PRKCG.
- FRS2 indirectly activates the complex of GRB2 + PTPN11.
- The complex of GRB2 + PTPN11 activates SOS2/SOS1.
- SOS2/SOS1 activates HRAS group.
- HRAS group indirectly activates MAPK1/MAPK3 by phosphorylation.
- ITGA5/ITGB1 activates SRC.
- SRC activates PTK2.
- SDC4 activates PRKCA, NUDT16L1, PXN and PTK2.
- The complex of EGFR + CAV1/CAV2/CAV3 acts indirectly on CD63.
- Binding domain for FGF2 in heparin/heparan sulfate binds HBEGF.
- FGFR1 indirectly activates MAPK1/MAPK3 by phosphorylation.
- HBEGF activates EGFR.
- EGFR indirectly activates MAPK1/MAPK3 by phosphorylation.
- GPC1 activates HBEGF and FGF2.
- DCN binds IGF1, EGFR, the complex of TLR2 + TLR4, ERBB2/ERBB3/ERBB4 and MET.
- DCN inhibits TGFB1.
- IGF1 binds IGF1R.
- IGF1R activates PIK3CD group by phosphorylation.
- PIK3CD group indirectly activates PDPK1.
- AKT3/AKT1/AKT2 indirectly activates MTOR.
- MTOR activates RPS6KB2/RPS6KB1 by phosphorylation.
- RPS6KB2/RPS6KB1 activates the complex of EIF4B + 105584014 [RP-S6e].
- PDPK1 indirectly activates RPS6KB2/RPS6KB1.
- EGFR indirectly activates CASP3/105593734 [CASP3] and MAPK1/MAPK3.
- MAPK1/MAPK3 indirectly induces expression of CDKN1A.
- ERBB2/ERBB3/ERBB4 indirectly inhibits CTNNB1, MYC and HIF1A.
- MYC induces expression of TFAP4.
- TFAP4 inhibits CDKN1A.
- CTNNB1 induces expression of VEGFA.
- HIF1A induces expression of VEGFA.
- The complex of TLR2 + TLR4 indirectly induces expression of PDCD4, TNF and IL12B.
- MET binds CBL.
- CBL indirectly inhibits MYC, CTNNB1 and HIF1A.
- CBL indirectly induces expression of TIMP3 and THBS1.
- THBS1 inhibits MMP2 and MMP9.
- MMP2 inhibits VEGFA.
- VEGFA inhibits KDR.
- MMP9 inhibits VEGFA.
- TIMP3 inhibits MMP2 and MMP9.
- Heparan sulfate binds WNT1 group (WNT1, WNT2B, WNT2, WNT3, WNT3A, WNT4, WNT5B, WNT5A, WNT6, WNT7A, WNT7B, WNT8B, WNT8A, WNT9B, WNT9A, WNT10A, WNT11, WNT16).
- WNT1 group activates FZD2 group.
- GPC3 activates IGF2 and WNT1 group.
- IGF2 activates IGF1R.
- IGF1R indirectly activates MAPK1/MAPK3 by phosphorylation.
- SHH/IHH binds Heparan sulfate.
- SHH/IHH activates GPC3.
- SHH/IHH dissociates from PTCH1.
- PTCH1 binds SMO.
- LUM activates FASLG.
- LUM inhibits MDM2 and TGFB2.
- FASLG activates FAS.
- TGFB2 indirectly activates SMAD2 by phosphorylation.
- MDM2 inhibits TP53.
- HSPG2 activates ITGA2/ITGB1 and VEGFA.
- HSPG2 changes state to HSPG2.
- ITGA2/ITGB1 activates PTPN6 and PRKACG/PRKACB/PRKACA.
- PTPN6 inhibits KDR by dephosphorylation.
- PRKACG/PRKACB/PRKACA activates PTK2 by phosphorylation.
- PTK2 activates MAPK11 group (MAPK11, MAPK12, MAPK13, MAPK14).
- MAPK11 group activates HSPB2 by phosphorylation.
- VEGFA activates KDR.
- Heparan sulfate binds VEGFA.

Genes:
- WNT2B (105596373): protein Wnt-2b isoform X1 [K00182]
- WNT2 (105598480): protein Wnt-2 [K00182]
- WNT3 (105585713): proto-oncogene Wnt-3 [K00312]
- WNT3A (105597682): protein Wnt-3a [K00312]
- WNT4 (105595022): protein Wnt-4 isoform X1 [K00408]
- WNT5B (105582958): protein Wnt-5b isoform X1 [K00444]
- WNT5A (105585595): protein Wnt-5a isoform X1 [K00444]
- WNT6 (105587053): protein Wnt-6 [K00445]
- WNT7A (105585815): protein Wnt-7a [K00572]
- WNT7B (105586922): protein Wnt-7b isoform X1 [K00572]
- WNT8B (105581836): protein Wnt-8b [K00714]
- WNT8A (105599827): protein Wnt-8a [K00714]
- PIK3CD (105580892): phosphatidylinositol 4,5-bisphosphate 3-kinase catalytic subunit delta isoform isoform X1 [K00922; EC 2.7.1.153]
- PIK3CB (105586383): phosphatidylinositol 4,5-bisphosphate 3-kinase catalytic subunit beta isoform isoform X1 [K00922; EC 2.7.1.153]
- PIK3CA (105597716): LOW QUALITY PROTEIN: phosphatidylinositol 4,5-bisphosphate 3-kinase catalytic subunit alpha isoform [K00922; EC 2.7.1.153]
- WNT9B (105585688): protein Wnt-9b isoform X1 [K01064]
- WNT9A (105597681): protein Wnt-9a [K01064]
- PLCG1 (105588401): 1-phosphatidylinositol 4,5-bisphosphate phosphodiesterase gamma-1 isoform X1 [K01116; EC 3.1.4.11]
- PLAU (105597347): urokinase-type plasminogen activator isoform X1 [K01348; EC 3.4.21.73]
- WNT10A (105587052): protein Wnt-10a [K01357]
- 105574805: LOW QUALITY PROTEIN: putative cathepsin L-like protein 6 [K01365; EC 3.4.22.15]
- CTSL (105584265): cathepsin L1 [K01365; EC 3.4.22.15]
- 105584266: LOW QUALITY PROTEIN: putative inactive cathepsin L-like protein CTSL3P [K01365; EC 3.4.22.15]
- WNT11 (105578717): protein Wnt-11 [K01384]
- MMP2 (105588567): 72 kDa type IV collagenase [K01398; EC 3.4.24.24]
- MMP9 (105588504): matrix metalloproteinase-9 [K01403; EC 3.4.24.35]
- WNT16 (105598493): protein Wnt-16 [K01558]
- CTNNB1 (105573861): catenin beta-1 isoform X1 [K02105]
- 105593734: LOW QUALITY PROTEIN: caspase-3-like [K02187; EC 3.4.22.56]
- CASP3 (105597738): caspase-3 [K02187; EC 3.4.22.56]
- FZD2 (105585328): frizzled-2 [K02235]
- FZD3 (105579158): frizzled-3 isoform X1 [K02329]
- FZD4 (105592956): frizzled-4 [K02354]
- FZD5 (105580107): frizzled-5 [K02375]
- FZD8 (105597016): frizzled-8 [K02375]
- FZD6 (105586564): frizzled-6 isoform X1 [K02376]
- FZD1 (105573552): frizzled-1 [K02432]
- FZD7 (105580045): frizzled-7 [K02432]
- PIK3R2 (105571321): phosphatidylinositol 3-kinase regulatory subunit beta [K02649]
- PIK3R3 (105594576): phosphatidylinositol 3-kinase regulatory subunit gamma isoform X1 [K02649]
- PIK3R1 (105599262): phosphatidylinositol 3-kinase regulatory subunit alpha isoform X1 [K02649]
- PRKCA (105599331): protein kinase C alpha type isoform X1 [K02677; EC 2.7.11.13]
- HRAS (105577198): GTPase HRas isoform X1 [K02833]
- FZD10 (105591051): frizzled-10 [K02842]
- FZD9 (105593364): frizzled-9 [K02842]
- 105584014: small subunit ribosomal protein S6e [K02991]
- SOS2 (105586728): son of sevenless homolog 2 [K03099]
- SOS1 (105597205): son of sevenless homolog 1 isoform X1 [K03099]
- TNF (105573465): tumor necrosis factor [K03156]
- WNT1 (105580466): proto-oncogene Wnt-1 [K03209]
- EIF4B (105580475): eukaryotic translation initiation factor 4B [K03258]
- DROSHA (105584998): ribonuclease 3 isoform X1 [K03685; EC 3.1.26.3]
- PLAUR (105572267): plasminogen activator, urokinase receptor [K03985]
- PRKACG (105584148): cAMP-dependent protein kinase catalytic subunit gamma [K04345; EC 2.7.11.11]
- PRKACB (105593561): cAMP-dependent protein kinase catalytic subunit beta isoform X1 [K04345; EC 2.7.11.11]
- PRKACA (105601580): cAMP-dependent protein kinase catalytic subunit alpha [K04345; EC 2.7.11.11]
- EGFR (105588269): epidermal growth factor receptor isoform X1 [K04361; EC 2.7.10.1]
- FGFR1 (105590801): fibroblast growth factor receptor 1 isoform X1 [K04362; EC 2.7.10.1]
- GRB2 (105577731): growth factor receptor-bound protein 2 [K04364]
- BRAF (105589671): serine/threonine-protein kinase B-raf isoform X1 [K04365; EC 2.7.11.1]
- RAF1 (105585803): RAF proto-oncogene serine/threonine-protein kinase isoform X1 [K04366; EC 2.7.11.1]
- MAP2K1 (105601165): dual specificity mitogen-activated protein kinase kinase 1 [K04368; EC 2.7.12.2]
- MAP2K2 (105591800): dual specificity mitogen-activated protein kinase kinase 2 isoform X1 [K04369; EC 2.7.12.2]
- MAPK1 (105598233): mitogen-activated protein kinase 1 [K04371; EC 2.7.11.24]
- MAPK3 (105598850): mitogen-activated protein kinase 3 [K04371; EC 2.7.11.24]
- ELK1 (105590499): ETS domain-containing protein Elk-1 [K04375]
- MYC (105588384): myc proto-oncogene protein [K04377]
- FASLG (105597557): tumor necrosis factor ligand superfamily member 6 [K04389]
- FAS (105587157): tumor necrosis factor receptor superfamily member 6 [K04390]
- RAC1 (105584356): ras-related C3 botulinum toxin substrate 1 isoform X1 [K04392]
- 105571986: cell division control protein 42 [K04393]
- CDC42 (105595026): cell division control protein 42 homolog isoform X1 [K04393]
- PAK1 (105578700): serine/threonine-protein kinase PAK 1 isoform X1 [K04409; EC 2.7.11.1]
- FLNA (105598710): filamin-A isoform X1 [K04437]
- MAPK11 (105586882): mitogen-activated protein kinase 11 [K04441; EC 2.7.11.24]
- MAPK12 (105586884): mitogen-activated protein kinase 12 isoform X1 [K04441; EC 2.7.11.24]
- MAPK13 (105592690): mitogen-activated protein kinase 13 isoform X1 [K04441; EC 2.7.11.24]
- MAPK14 (105592727): mitogen-activated protein kinase 14 isoform X1 [K04441; EC 2.7.11.24]
- TP53 (105582225): cellular tumor antigen p53 isoform X1 [K04451]
- AKT3 (105574942): RAC-gamma serine/threonine-protein kinase isoform X1 [K04456; EC 2.7.11.1]
- AKT1 (105596769): RAC-alpha serine/threonine-protein kinase isoform X1 [K04456; EC 2.7.11.1]
- AKT2 (105597977): RAC-beta serine/threonine-protein kinase isoform X1 [K04456; EC 2.7.11.1]
- SMAD2 (105592520): mothers against decapentaplegic homolog 2 isoform X1 [K04500]
- CCND1 (105577306): G1/S-specific cyclin-D1 [K04503]
- RHOA (105573691): transforming protein RhoA [K04513]
- ROCK1 (105583987): rho-associated protein kinase 1 [K04514; EC 2.7.11.39]
- CAMK2D (105571464): calcium/calmodulin-dependent protein kinase type II subunit delta isoform X1 [K04515; EC 2.7.11.17]
- CAMK2A (105589879): calcium/calmodulin-dependent protein kinase type II subunit alpha isoform X1 [K04515; EC 2.7.11.17]
- CAMK2B (105596908): calcium/calmodulin-dependent protein kinase type II subunit beta isoform X1 [K04515; EC 2.7.11.17]
- CAMK2G (105597344): calcium/calmodulin-dependent protein kinase type II subunit gamma isoform X1 [K04515; EC 2.7.11.17]
- DCN (105572760): decorin [K04660]
- RPS6KB2 (105577354): ribosomal protein S6 kinase beta-2 isoform X1 [K04688; EC 2.7.11.1]
- RPS6KB1 (105583339): ribosomal protein S6 kinase beta-1 isoform X1 [K04688; EC 2.7.11.1]
- STAT3 (105579724): signal transducer and activator of transcription 3 [K04692]
- CBL (105582510): E3 ubiquitin-protein ligase CBL isoform X1 [K04707; EC 2.3.2.27]
- ITPR1 (105585726): LOW QUALITY PROTEIN: inositol 1,4,5-trisphosphate receptor type 1 [K04958]
- ITPR2 (105601409): inositol 1,4,5-trisphosphate receptor type 2 isoform X1 [K04959]
- ITPR3 (105593244): LOW QUALITY PROTEIN: inositol 1,4,5-trisphosphate receptor type 3 [K04960]
- ERBB2 (105579553): receptor tyrosine-protein kinase erbB-2 isoform X1 [K05083; EC 2.7.10.1]
- ERBB3 (105587314): receptor tyrosine-protein kinase erbB-3 isoform X1 [K05084; EC 2.7.10.1]
- ERBB4 (105580144): receptor tyrosine-protein kinase erbB-4 isoform X1 [K05085; EC 2.7.10.1]
- IGF1R (105594004): insulin-like growth factor 1 receptor isoform X1 [K05087; EC 2.7.10.1]
- KDR (105591984): vascular endothelial growth factor receptor 2 isoform X1 [K05098; EC 2.7.10.1]
- MET (105598476): hepatocyte growth factor receptor isoform X1 [K05099; EC 2.7.10.1]
- IL12B (105581574): interleukin-12 subunit beta [K05425]
- VEGFA (105591224): vascular endothelial growth factor A isoform X1 [K05448]
- IGF1 (105573305): insulin-like growth factor I isoform X1 [K05459]
- HGF (105583213): hepatocyte growth factor isoform X1 [K05460]
- 105574978: LOW QUALITY PROTEIN: actin-like [K05692]
- 105577106: LOW QUALITY PROTEIN: actin, alpha skeletal muscle-like [K05692]
- ACTG1 (105588610): actin, cytoplasmic 2 [K05692]
- ACTB (105598339): actin, cytoplasmic 1 [K05692]
- PTPN6 (105583047): tyrosine-protein phosphatase non-receptor type 6 isoform X1 [K05697; EC 3.1.3.48]
- SRC (105582359): proto-oncogene tyrosine-protein kinase Src isoform X1 [K05704; EC 2.7.10.2]
- FN1 (105580156): fibronectin isoform X1 [K05717]
- ITGB1 (105597013): integrin beta-1 isoform X1 [K05719]
- PTK2 (105581292): focal adhesion kinase 1 [K05725; EC 2.7.10.2]
- VAV2 (105580524): guanine nucleotide exchange factor VAV2 isoform X1 [K05730]
- VAV3 (105588248): guanine nucleotide exchange factor VAV3 isoform X1 [K05730]
- VAV1 (105591875): proto-oncogene vav [K05730]
- TIAM1 (105575576): T-lymphoma invasion and metastasis-inducing protein 1 [K05731]
- SLC9A1 (105594911): sodium/hydrogen exchanger 1 [K05742]
- PXN (105590933): paxillin isoform X1 [K05760]
- RDX (105588719): radixin isoform X1 [K05762]
- MSN (105586167): moesin isoform X1 [K05763]
- PLCG2 (105589398): LOW QUALITY PROTEIN: 1-phosphatidylinositol 4,5-bisphosphate phosphodiesterase gamma-2 [K05859; EC 3.1.4.11]
- PLCE1 (105587002): 1-phosphatidylinositol 4,5-bisphosphate phosphodiesterase epsilon-1 isoform X1 [K05860; EC 3.1.4.11]
- CTTN (105577299): src substrate cortactin isoform X1 [K06106]
- HCLS1 (105589760): hematopoietic lineage cell-specific protein isoform X1 [K06106]
- PTCH1 (105579525): patched 1 [K06225]
- SMO (105598563): smoothened homolog isoform X1 [K06226]
- COL1A1 (105579443): collagen alpha-1(I) chain isoform X1 [K06236]
- COL1A2 (105592183): collagen alpha-2(I) chain [K06236]
- VTN (105591516): vitronectin [K06251]
- HSPG2 (105595111): LOW QUALITY PROTEIN: basement membrane-specific heparan sulfate proteoglycan core protein [K06255]
- CD44 (105586800): CD44 antigen isoform X1 [K06256]
- SDC1 (105578575): syndecan-1 [K06257]
- PPP1CC (105573406): serine/threonine-protein phosphatase PP1-gamma catalytic subunit [K06269; EC 3.1.3.16]
- PPP1CA (105577361): serine/threonine-protein phosphatase PP1-alpha catalytic subunit [K06269; EC 3.1.3.16]
- PPP1CB (105578430): serine/threonine-protein phosphatase PP1-beta catalytic subunit isoform X1 [K06269; EC 3.1.3.16]
- PPP1R12A (105581076): protein phosphatase 1 regulatory subunit 12A isoform X1 [K06270]
- PDPK1 (105573290): 3-phosphoinositide-dependent protein kinase 1 [K06276; EC 2.7.11.1]
- CAV1 (105598475): caveolin-1 isoform X1 [K06278]
- ITGA2 (105598094): integrin alpha-2 isoform X1 [K06481]
- ITGA5 (105580236): integrin alpha-5 [K06484]
- ITGAV (105579920): integrin alpha-V isoform X1 [K06487]
- ITGB3 (105590709): integrin beta-3 isoform X1 [K06493]
- CD63 (105587328): CD63 antigen [K06497]
- ITGB5 (105589795): integrin beta-5 [K06588]
- CDKN1A (105592567): cyclin-dependent kinase inhibitor 1 [K06625]
- MDM2 (105600499): E3 ubiquitin-protein ligase Mdm2 isoform X1 [K06643; EC 2.3.2.27]
- MTOR (105580870): serine/threonine-protein kinase mTOR isoform X1 [K07203; EC 2.7.11.1]
- PTPN11 (105573167): tyrosine-protein phosphatase non-receptor type 11 isoform X1 [K07293; EC 3.1.3.48]
- ARHGEF12 (105582525): rho guanine nucleotide exchange factor 12 isoform X1 [K07532]
- KRAS (105585038): GTPase KRas isoform X1 [K07827]
- NRAS (105596344): GTPase NRas isoform X1 [K07828]
- RRAS (105595298): ras-related protein R-Ras [K07829]
- RRAS2 (105595718): ras-related protein R-Ras2 [K07830]
- MRAS (105586388): ras-related protein M-Ras isoform X1 [K07831]
- HPSE (105576795): heparanase isoform X1 [K07964; EC 3.2.1.166]
- HPSE2 (105581816): heparanase 2 [K07965; EC 3.2.1.-]
- EZR (105588897): ezrin isoform X1 [K08007]
- GPC1 (105577572): glypican-1 isoform X1 [K08107]
- GPC3 (105586241): glypican 3 [K08109]
- LUM (105572759): lumican [K08122]
- HIF1A (105586718): hypoxia-inducible factor 1-alpha isoform X1 [K08268]
- HBEGF (105599879): proheparin-binding EGF-like growth factor [K08523]
- ESR1 (105588850): estrogen receptor alpha [K08550]
- ARAF (105590503): serine/threonine-protein kinase A-Raf [K08845; EC 2.7.11.1]
- TWIST2 (105577845): twist [K09069]
- 105585541: twist [K09069]
- TWIST1 (105589543): twist [K09069]
- TFAP4 (105572101): transcription factor AP-4 [K09108]
- ANK2 (105571457): ankyrin-2 isoform X1 [K09255]
- ANK3 (105581508): ankyrin-3 isoform X1 [K09259]
- HOXD10 (105579845): homrobox protein Hox-D10 [K09295]
- HSPB2 (105588696): heat shock protein beta-2 [K09543]
- GAB1 (105580774): GRB2-associated-binding protein 1 isoform X1 [K09593]
- TLR2 (105580685): toll-like receptor 2 [K10159]
- TLR4 (105600415): toll-like receptor 4 isoform X1 [K10160]
- 105571436: homeobox protein NANOG-like [K10164]
- 105578504: homeobox protein NANOG [K10164]
- NANOG (105583091): LOW QUALITY PROTEIN: homeobox protein NANOG [K10164]
- ANK1 (105595765): ankyrin-1 isoform X1 [K10380]
- SHH (105573097): sonic hedgehog protein [K11988]
- IHH (105587043): indian hedgehog protein [K11989]
- PPP1R12B (105575564): protein phosphatase 1 regulatory subunit 12B isoform X1 [K12329]
- ARHGEF1 (105598037): rho guanine nucleotide exchange factor 1 isoform X1 [K12330]
- FRS2 (105581010): fibroblast growth factor receptor substrate 2 [K12461]
- DDX5 (105590757): probable ATP-dependent RNA helicase DDX5 [K12823; EC 5.6.2.7]
- CAV2 (105598472): caveolin-2 isoform X1 [K12958]
- CAV3 (105585740): caveolin-3 [K12959]
- TGFB1 (105598017): transforming growth factor beta-1 isoform X1 [K13375]
- TGFB2 (105577004): transforming growth factor beta-2 isoform X1 [K13376]
- IGF2 (105577264): insulin-like growth factor II isoform X1 [K13769]
- SDC2 (105586506): syndecan-2 isoform X1 [K16336]
- SDC4 (105588469): syndecan-4 [K16338]
- IQGAP1 (105601189): ras GTPase-activating-like protein IQGAP1 [K16848]
- THBS1 (105574152): thrombospondin-1 [K16857]
- PDCD4 (105577897): programmed cell death protein 4 [K16865]
- TIMP3 (105575771): metalloproteinase inhibitor 3 [K16866]
- NUDT16L1 (105572117): NUDT16-like protein 1 [K16867]
- ROCK2 (105578625): rho-associated protein kinase 2 isoform X1 [K17388; EC 2.7.11.39]
- PPP1R12C (105582740): protein phosphatase 1 regulatory subunit 12C isoform X1 [K17457]
- FGF2 (105595795): fibroblast growth factor 2 [K18497]
- PRKCB (105586076): protein kinase C beta type isoform X1 [K19662; EC 2.7.11.13]
- PRKCG (105595654): protein kinase C gamma type [K19663; EC 2.7.11.13]
